RNA biosynthesis > transcriptional regulation > Homeobox  transcription factor superfamily > transcription factor (HD-ZIP III)
Spirodela polyrhiza, MapMan bin assignment (PLAZA 5.0)

Identifier: 15.5.3.2
Parent bin: RNA biosynthesis > transcriptional regulation > Homeobox  transcription factor superfamily

Genes assigned to this bin (3):
- Spipo5G0037000
- Spipo32G0009800
- Spipo1G0002900
